Organism: Brevefilum fermentans, genome GCF_900184705.1 (Chloroflexota); 1 of 23 orthologous groups of one pathway present.

- TrpB2, Predicted alternative tryptophan synthase beta-subunit (paralog of TrpB) (COG1350; EC 4.2.1.20): CFX1CAM_RS03605 (WP_087861700.1, 455 aa)
  (1S,2R)-1-C-(indol-3-yl)glycerol 3-phosphate + L-serine = D-glyceraldehyde 3-phosphate + L-tryptophan + H2O
Not found in this genome: AroGA (COG2876), AroG1 (COG0722), AroG2 (COG3200), AroB (COG0337), AroD (COG0710), AroQ (COG0757), AroE (COG0169), AroK (COG0703), AroK2 (COG1685), AroA (COG0128), AroC (COG0082), PheA (COG1605), AroH (COG4401), PheA2 (COG0077), TyrA (COG0287), TrpE (COG0147), PabA (COG0512), TrpD (COG0547), TrpF (COG0135), TrpC (COG0134), TrpA (COG0159), TrpB (COG0133)

Pathway or system: Aromatic amino acid biosynthesis.
